Purine metabolism - Porcisia hertigi
KEGG pathway phet00230
Organism: Porcisia hertigi (Eukaryotes > Protists > Euglenozoa > Kinetoplasts)
Genes are placed on KEGG's reference pathway by orthology. The organism may not use every step.
Class: Metabolism > Nucleotide metabolism

Guanine ribonucleotide biosynthesis, IMP => GDP,GTP (module M00050, complete in this genome)
1. IMP => Xanthosine 5'-phosphate. IMP + NAD+ + H2O <=> Xanthosine 5'-phosphate + NADH + H+ (R01130, EC 1.1.1.205). Catalysed by IMP dehydrogenase: JKF63_05860 (94291891).
2. Xanthosine 5'-phosphate => GMP. ATP + Xanthosine 5'-phosphate + Ammonia <=> AMP + Diphosphate + GMP (R01230, EC 6.3.5.2). Catalysed by GMP synthase (glutamine-hydrolysing): JKF63_04341 (94290404). Alternatively: ATP + Xanthosine 5'-phosphate + L-Glutamine + H2O <=> AMP + Diphosphate + GMP + L-Glutamate (R01231, EC 6.3.5.2). Catalysed by GMP synthase (glutamine-hydrolysing): JKF63_04341.
3. GMP <=> GDP. ATP + GMP <=> ADP + GDP (R00332, EC 2.7.4.8). Catalysed by guanylate kinase: JKF63_00221 (94286350), JKF63_02122 (94288241).
4. GDP <=> GTP. ATP + GDP <=> ADP + GTP (R00330, EC 2.7.4.6). Catalysed by nucleoside-diphosphate kinase: JKF63_01387 (94287511), JKF63_02659 (94288760).

Adenine ribonucleotide biosynthesis, IMP => ADP,ATP (module M00049, complete in this genome)
1. IMP => N6-(1,2-Dicarboxyethyl)-AMP. GTP + IMP + L-Aspartate <=> GDP + Orthophosphate + N6-(1,2-Dicarboxyethyl)-AMP (R01135, EC 6.3.4.4). Catalysed by adenylosuccinate synthase: JKF63_06305 (94292332), JKF63_06314 (94292341).
2. N6-(1,2-Dicarboxyethyl)-AMP => AMP. N6-(1,2-Dicarboxyethyl)-AMP <=> Fumarate + AMP (R01083, EC 4.3.2.2). Catalysed by adenylosuccinate lyase: JKF63_07238 (94293255).
3. AMP <=> ADP. ATP + AMP <=> 2 ADP (R00127, EC 2.7.4.3). Catalysed by adenylate kinase: JKF63_00124 (94286253), JKF63_01613 (94287736), JKF63_01614 (94287737), JKF63_04750 (94290805), JKF63_05112 (94291158), JKF63_07285 (94293302); adenylate kinase: JKF63_02974 (94289074).
4. ADP <=> ATP. ATP + NDP <=> ADP + Nucleoside triphosphate (R00331, EC 2.7.4.6). Catalysed by nucleoside-diphosphate kinase: JKF63_01387, JKF63_02659.

Deoxyribonucleotide biosynthesis, ADP/GDP/CDP/UDP => dATP/dGTP/dCTP/dUTP (module M00053, complete in this genome)
1. ADP => dADP. dADP + Thioredoxin disulfide + H2O <=> Thioredoxin + ADP (R02017, EC 1.17.4.1). Catalysed by ribonucleoside-diphosphate reductase subunit M1: JKF63_03509 (94289588); ribonucleoside-diphosphate reductase subunit M2: JKF63_03385 (94289465), JKF63_04448 (94290510), JKF63_04449 (94290511).
2. dADP <=> dATP. ATP + dADP <=> ADP + dATP (R01137, EC 2.7.4.6). Catalysed by nucleoside-diphosphate kinase: JKF63_01387, JKF63_02659.
3. New starting compound: GDP => dGDP. dGDP + Thioredoxin disulfide + H2O <=> GDP + Thioredoxin (R02019, EC 1.17.4.1). Catalysed by ribonucleoside-diphosphate reductase subunit M1: JKF63_03509; ribonucleoside-diphosphate reductase subunit M2: JKF63_03385, JKF63_04448, JKF63_04449.
4. dGDP <=> dGTP. ATP + dGDP <=> ADP + dGTP (R01857, EC 2.7.4.6). Catalysed by nucleoside-diphosphate kinase: JKF63_01387, JKF63_02659.
5. New starting compound: CDP => dCDP. dCDP + Thioredoxin disulfide + H2O <=> Thioredoxin + CDP (R02024, EC 1.17.4.1). Catalysed by ribonucleoside-diphosphate reductase subunit M1: JKF63_03509; ribonucleoside-diphosphate reductase subunit M2: JKF63_03385, JKF63_04448, JKF63_04449.
6. dCDP => dCTP. ATP + dCDP <=> ADP + dCTP (R02326, EC 2.7.4.6). Catalysed by nucleoside-diphosphate kinase: JKF63_01387, JKF63_02659.
7. New starting compound: UDP => dUDP. dUDP + Thioredoxin disulfide + H2O <=> Thioredoxin + UDP (R02018, EC 1.17.4.1). Catalysed by ribonucleoside-diphosphate reductase subunit M1: JKF63_03509; ribonucleoside-diphosphate reductase subunit M2: JKF63_03385, JKF63_04448, JKF63_04449.
8. dUDP => dUTP. ATP + dUDP <=> ADP + dUTP (R02331, EC 2.7.4.6). Catalysed by nucleoside-diphosphate kinase: JKF63_01387, JKF63_02659.

Further reactions
* 1-(5'-Phosphoribosyl)-5-amino-4-(N-succinocarboxamide)-imidazole <=> 1-(5'-Phosphoribosyl)-5-amino-4-imidazolecarboxamide. 1-(5'-Phosphoribosyl)-5-amino-4-(N-succinocarboxamide)-imidazole <=> Fumarate + 1-(5'-Phosphoribosyl)-5-amino-4-imidazolecarboxamide (R04559, EC 4.3.2.2). Catalysed by adenylosuccinate lyase: JKF63_07238.
* AMP => IMP. AMP + H2O <=> IMP + Ammonia (R00181, EC 3.5.4.6). Catalysed by AMP deaminase: JKF63_01476 (94287600), JKF63_02619 (94288720).
* Adenosine => Inosine. Adenosine + H2O <=> Inosine + Ammonia (R01560, EC 3.5.4.4). Catalysed by adenosine deaminase: JKF63_01210 (94287335).
* Guanine => Xanthine. Guanine + H2O <=> Xanthine + Ammonia (R01676, EC 3.5.4.3). Catalysed by guanine deaminase: JKF63_00588 (94286716).
* D-Ribose 5-phosphate => 5-Phospho-alpha-D-ribose 1-diphosphate. ATP + D-Ribose 5-phosphate <=> AMP + 5-Phospho-alpha-D-ribose 1-diphosphate (R01049, EC 2.7.6.1). Catalysed by ribose-phosphate pyrophosphokinase: JKF63_00817 (94286943), JKF63_02221 (94288338), JKF63_07875 (94293880), JKF63_07908 (94293913).
* 1-(5'-Phosphoribosyl)-5-amino-4-imidazolecarboxamide <=> 5-Amino-4-imidazolecarboxyamide. 1-(5'-Phosphoribosyl)-5-amino-4-imidazolecarboxamide + Diphosphate <=> 5-Amino-4-imidazolecarboxyamide + 5-Phospho-alpha-D-ribose 1-diphosphate (R04378, EC 2.4.2.7). Catalysed by adenine phosphoribosyltransferase: JKF63_04041 (94290112).
* Hypoxanthine => IMP. IMP + Diphosphate <=> Hypoxanthine + 5-Phospho-alpha-D-ribose 1-diphosphate (R01132, EC 2.4.2.8). Catalysed by hypoxanthine phosphoribosyltransferase: JKF63_05065 (94291111).
* dAMP <=> dADP. ATP + dAMP <=> ADP + dADP (R01547, EC 2.7.4.3). Catalysed by adenylate kinase: JKF63_00124, JKF63_01613, JKF63_01614, JKF63_04750, JKF63_05112, JKF63_07285; adenylate kinase: JKF63_02974.
* dAMP <=> Deoxyadenosine. dAMP + H2O <=> Deoxyadenosine + Orthophosphate (R02088, EC 3.1.3.89). Catalysed by 5'-deoxynucleotidase: JKF63_01412 (94287536).
* Deoxyadenosine => Deoxyinosine. Deoxyadenosine + H2O <=> Deoxyinosine + Ammonia (R02556, EC 3.5.4.4). Catalysed by adenosine deaminase: JKF63_01210.
* AMP <=> Adenine. AMP + Diphosphate <=> Adenine + 5-Phospho-alpha-D-ribose 1-diphosphate (R00190, EC 2.4.2.7). Catalysed by adenine phosphoribosyltransferase: JKF63_04041.
* Inosine => Hypoxanthine. Inosine + H2O <=> Hypoxanthine + D-Ribose (R01770, EC 3.2.2.1, 3.2.2.2). Catalysed by purine nucleosidase: JKF63_07996 (94294001); inosine/uridine nucleosidase: JKF63_06637 (94292663).
* Adenosine <=> AMP. ATP + Adenosine <=> ADP + AMP (R00185, EC 2.7.1.20). Catalysed by adenosine kinase: JKF63_01924 (94288045), JKF63_02887 (94288988), JKF63_02888 (94288989).
* Adenosine => Adenine. Adenosine + H2O <=> Adenine + D-Ribose (R01245, EC 3.2.2.1). Catalysed by purine nucleosidase: JKF63_07996.
* Xanthine => Xanthosine 5'-phosphate. Xanthosine 5'-phosphate + Diphosphate <=> Xanthine + 5-Phospho-alpha-D-ribose 1-diphosphate (R02142, EC 2.4.2.8). Catalysed by hypoxanthine phosphoribosyltransferase: JKF63_05065.
* Xanthosine => Xanthine. Xanthosine + H2O <=> Xanthine + D-Ribose (R02143, EC 3.2.2.1). Catalysed by purine nucleosidase: JKF63_07996.
* 3',5'-Cyclic AMP => AMP. 3',5'-Cyclic AMP + H2O <=> AMP (R00191, EC 3.1.4.17, 3.1.4.53). Catalysed by 3',5'-cyclic-nucleotide phosphodiesterase: JKF63_06594 (94292620); cAMP-specific phosphodiesterase 4: JKF63_07984 (94293989); cAMP-specific phosphodiesterase: JKF63_06179 (94292207), JKF63_06180 (94292208), JKF63_06181 (94292209), JKF63_06182 (94292210).
* GMP => IMP. IMP + Ammonia + NADP+ <=> GMP + NADPH + H+ (R01134, EC 1.7.1.7). Catalysed by GMP reductase: JKF63_05467 (94291502).
* Guanosine => Guanine. Guanosine + H2O <=> Guanine + D-Ribose (R01677, EC 3.2.2.1). Catalysed by purine nucleosidase: JKF63_07996.
* Guanine => GMP. GMP + Diphosphate <=> Guanine + 5-Phospho-alpha-D-ribose 1-diphosphate (R01229, EC 2.4.2.8). Catalysed by hypoxanthine phosphoribosyltransferase: JKF63_05065.
* GDP => GMP. GDP + H2O <=> GMP + Orthophosphate (R00328, EC 3.6.1.6). Catalysed by ectonucleoside triphosphate diphosphohydrolase 5/6: JKF63_06041 (94292071).
* dGTP => dGMP. dGTP + H2O <=> dGMP + Diphosphate (R01855, EC 3.6.1.-). Catalysed by XTP/dITP diphosphohydrolase: JKF63_00739 (94286866).
* dGMP <=> Deoxyguanosine. dGMP + H2O <=> Deoxyguanosine + Orthophosphate (R01968, EC 3.1.3.89). Catalysed by 5'-deoxynucleotidase: JKF63_01412.
* dGMP <=> dGDP. ATP + dGMP <=> ADP + dGDP (R02090, EC 2.7.4.8). Catalysed by guanylate kinase: JKF63_00221, JKF63_02122.
* N6-Succino-2-amino-2'-deoxyadenylate => dZMP. N6-Succino-2-amino-2'-deoxyadenylate <=> dZMP + Fumarate (R12851, EC 4.3.2.2). Catalysed by adenylosuccinate lyase: JKF63_07238.
* dZMP => dZDP. dZMP + ATP <=> dZDP + ADP (R12852, EC 2.7.4.8). Catalysed by guanylate kinase: JKF63_00221, JKF63_02122.
* dZDP => dZTP. dZDP + ATP <=> dZTP + ADP (R12853, EC 2.7.4.6). Catalysed by nucleoside-diphosphate kinase: JKF63_01387, JKF63_02659.
* Guanosine 3'-diphosphate 5'-triphosphate <=> Guanosine 3',5'-bis(diphosphate). Guanosine 3'-diphosphate 5'-triphosphate + H2O <=> Guanosine 3',5'-bis(diphosphate) + Orthophosphate (R03409, EC 3.6.1.11). Catalysed by exopolyphosphatase: JKF63_07810 (94293818).
* 3',5'-Cyclic GMP => GMP. 3',5'-Cyclic GMP + H2O <=> GMP (R01234, EC 3.1.4.17). Catalysed by 3',5'-cyclic-nucleotide phosphodiesterase: JKF63_06594.
* IDP <=> ITP. ATP + IDP <=> ADP + ITP (R00722, EC 2.7.4.6). Catalysed by nucleoside-diphosphate kinase: JKF63_01387, JKF63_02659.
* ITP => IMP. ITP + H2O <=> IMP + Diphosphate (R00720, EC 3.6.1.66). Catalysed by XTP/dITP diphosphohydrolase: JKF63_00739.
* IDP => IMP. IDP + H2O <=> IMP + Orthophosphate (R00961, EC 3.6.1.6). Catalysed by ectonucleoside triphosphate diphosphohydrolase 5/6: JKF63_06041.
* alpha-D-Ribose 1-phosphate <=> D-Ribose 5-phosphate (R01057, EC 5.4.2.2). Catalysed by phosphoglucomutase: JKF63_01942 (94288062), JKF63_05036 (94291083).
* XTP => Xanthosine 5'-phosphate. XTP + H2O <=> Xanthosine 5'-phosphate + Diphosphate (R02720, EC 3.6.1.66). Catalysed by XTP/dITP diphosphohydrolase: JKF63_00739.
* dIDP <=> dITP. ATP + dIDP <=> ADP + dITP (R03530, EC 2.7.4.6). Catalysed by nucleoside-diphosphate kinase: JKF63_01387, JKF63_02659.
* dITP => 2'-Deoxyinosine 5'-phosphate. dITP + H2O <=> 2'-Deoxyinosine 5'-phosphate + Diphosphate (R03531, EC 3.6.1.66). Catalysed by XTP/dITP diphosphohydrolase: JKF63_00739.

Modules complete in this genome
* Adenine ribonucleotide biosynthesis, IMP => ADP,ATP (M00049)
* Guanine ribonucleotide biosynthesis, IMP => GDP,GTP (M00050)
* Deoxyribonucleotide biosynthesis, ADP/GDP/CDP/UDP => dATP/dGTP/dCTP/dUTP (M00053)
* PRPP biosynthesis, ribose-5P => PRPP (M00005)
